Medicarpin biosynthesis

Organism: Oryza rufipogon
Source: Plant Reactome R-ORU-1119453; GO: flavonoid phytoalexin biosynthetic process (GO:0009716)

Inferred computationally, by protein orthology, from the curated rice pathway; names of forms and residue numbers follow that pathway's proteins.

Parent pathway: Secondary metabolism

Steps:

Step 1: 2-hydroxyformononetin+NADPH->(-)-vestitone+NADP+
Reaction: 2-hydroxyformononetin + NADPH + H+ -> (-)-vestitone + NADP+
Takes place in: cytosol
Catalysed by: 2'-hydroxyisoflavone reductase, 2'-hydroxyisoflavone reductase activity (EC 1.3.1.45)
Where:
  2'-hydroxyisoflavone reductase = any of ORUFI01G00420, ORUFI01G00430

Genes (2): ORUFI01G00420, ORUFI01G00430